UDP-alpha-D-glucuronate biosynthesis in Flavobacterium pallidum

Class: Nucleotide-sugar biosynthesis. Proteins placed by automatic annotation (unreviewed entries).

Sub-pathway: UDP-alpha-D-glucuronate from UDP-alpha-D-glucose
Step 1 of 1: UDP-glucose 6-dehydrogenase (EC 1.1.1.22). Genes: HYN49_00375 (A0A2S1SDI7)
  UDP-alpha-D-glucose + 2 NAD(+) + H2O = UDP-alpha-D-glucuronate + 2 NADH + 3 H(+) [RHEA:23596]
